Organism: Paenibacillus uliginis N3/975. Proteins placed by automatic annotation (unreviewed entries).

Sub-pathway: AMP from IMP
Step 1 of 2: adenylosuccinate synthase (EC 6.3.4.4). Genes: purA (SAMN05661091_6057, A0A1X7HVD3)
  IMP + L-aspartate + GTP = N(6)-(1,2-dicarboxyethyl)-AMP + GDP + phosphate + 2 H(+) [RHEA:15753]
Step 2 of 2: adenylosuccinate lyase (EC 4.3.2.2). Genes: SAMN05661091_5122 (A0A1X7HRJ6)
  (2S)-2-[5-amino-1-(5-phospho-beta-D-ribosyl)imidazole-4-carboxamido]succinate = 5-amino-1-(5-phospho-beta-D-ribosyl)imidazole-4-carboxamide + fumarate [RHEA:23920]
  N(6)-(1,2-dicarboxyethyl)-AMP = fumarate + AMP [RHEA:16853]

Pathway: AMP biosynthesis via de novo pathway (purine metabolism) in Paenibacillus uliginis N3/975.
